Organism: Lactuca sativa
Source: MapMan bin assignment (PLAZA 5.0)

O-galactosyltransferase (4):
Lsat_1_v5_gn_4_105621 Lsat_1_v5_gn_5_18581 Lsat_1_v5_gn_6_69101 Lsat_1_v5_gn_7_29060

Subgroup 2 (4):
Lsat_1_v5_gn_2_134401 Lsat_1_v5_gn_6_20300 Lsat_1_v5_gn_1_43720 Lsat_1_v5_gn_6_86141

MapMan bin: Cell wall organisation > cell wall proteins > hydroxyproline-rich glycoprotein activities > arabinogalactan-protein activities > arabinogalactan protein glycosylation
Identifier: 21.4.1.1.5
Parent bin: Cell wall organisation > cell wall proteins > hydroxyproline-rich glycoprotein activities > arabinogalactan-protein activities
Child terms with annotated genes: Cell wall organisation > cell wall proteins > hydroxyproline-rich glycoprotein activities > arabinogalactan-protein activities > arabinogalactan protein glycosylation > hydroxyproline O-galactosyltransferase (GALT) (4); Cell wall organisation > cell wall proteins > hydroxyproline-rich glycoprotein activities > arabinogalactan-protein activities > arabinogalactan protein glycosylation > hydroxyproline-O-galactosyltransferase (HPGT) (4)
